Phenylalanine metabolism in Mycobacterium paraffinicum
Subsystem of 53378.3 (emmamglass/ProbioticsAndWomensHealth), a genome-scale metabolic model of Mycobacterium paraffinicum. It holds 32 reactions and 129 genes.
The model file names no subsystems; reactions are grouped by the subsystem or pathway that their identifiers have in BiGG, VMH, KEGG or MetaCyc, so a group may be only a fragment of its pathway.
The model names genes by KEGG entries, such as mavi:RC58_16325. These are probably homologs, not this organism's own genes.

1. 2,3-Dehydroadipyl-Coa Hydratase (rxn37816_c), EC 4.2.1.17
   (3S)-3-Hydroxyadipyl-CoA ⇌ 5-Carboxy-2-pentenoyl-CoA + H2O  (cytosol)
   Genes: mavi:RC58_16325 or mfj:MFLOJ_07420 or mpa:MAP_3949c or mmal:CKJ54_08285 or mhas:MHAS_00759 or mhas:MHAS_00736 or myo:OEM_08600 or mia:OCU_33550 or mav:MAV_2551 or mchi:AN480_18040 or mmal:CKJ54_04445 or mdu:MDUV_10150 or mpa:MAP_4136 or mav:MAV_1283 or stri:C7M71_000520 or mia:OCU_17660 or mmal:CKJ54_17920 or mthn:4412656_03735 or mit:OCO_13830 or mrh:MycrhN_0130 or mit:OCO_27820 or mpa:MAP_0549c or mav:MAV_4499 or mmi:MMAR_0465 or sdf:ACG33_12435 or mvq:MYVA_1889 or fal:FRAAL4766 or mshg:MSG_03954 or god:GKZ92_03765 or mye:AB431_25730 or mav:MAV_0247 or mit:OCO_31590 or abai:IMCC26256_1198 or mit:OCO_16500 or mmm:W7S_02540 or mid:MIP_05653 or mit:OCO_19410 or mdu:MDUV_04510 or cuh:BJN34_12490 or mcv:BN43_20451 or mcht:MCHIJ_42380 or mpa:MAP_0683 or mit:OCO_35170 or myo:OEM_11120 or dex:HWD60_13890 or mav:MAV_2558 or mmae:MMARE11_47820 or mhad:B586_03625 or mfj:MFLOJ_26370 or mdu:MDUV_28980 or mshg:MSG_02533

2. 3-oxo-5,6-dehydrosuberyl-CoA thiolase (rxn38535_c), EC 2.3.1.16
   (5Z)-7-carboxy-3-oxohept-5-enoyl-CoA + CoA ⇌ Acetyl-CoA + 5-Carboxy-2-pentenoyl-CoA  (cytosol)
   Genes: maqu:Maq22A_1p36215 or mav:MAV_2641 or paut:Pdca_50600 or nfa:NFA_41970 or psuu:Psuf_001480 or tum:CBW65_09670 or aja:AJAP_24390 or kphy:AOZ06_45495 or keb:GXN75_03350 or dts:BI380_21890 or mye:AB431_14440 or mchi:AN480_08110 or aalg:AREALGSMS7_02917 or mthn:4412656_03733 or mia:OCU_19470

3. Succinyl-CoA:acetyl-CoA C-acyltransferase (rxn00598_c), EC 2.3.1.-, 2.3.1.16, 2.3.1.174
   Acetyl-CoA + Succinyl-CoA ⇌ 3-Oxoadipyl-CoA + CoA  (cytosol)
   Genes: mphl:MPHLCCUG_04188 or mpa:MAP_2646c or mmal:CKJ54_19175 or mav:MAV_2127 or mia:OCU_07750 or mter:4434518_02930 or mav:MAV_3681

4. 3-Hydroxyadipyl-Coa Dehydrogenase (rxn37809_c), EC 1.1.1.157, 1.1.1.35
   NAD + (3S)-3-Hydroxyadipyl-CoA ⇌ NADH + H+ + 3-Oxoadipyl-CoA  (cytosol)
   Genes: myo:OEM_08600 or mav:MAV_4681

5. Acetaldehyde Dehydrogenase (Acetylating) (rxn32711_c), EC 1.2.1.10
   NAD + CoA + Acetaldehyde ⇌ NADH + Acetyl-CoA + H+  (cytosol)
   Genes: mmm:W7S_02625 or mkn:MKAN_22935 or mll:B1R94_19670

6. 2-(1,2-Epoxy-1,2-Dihydrophenyl)Acetyl-Coa Isomerase (rxn16678_c), EC 5.3.3.18
   2-Oxepin-2(3H)-ylideneacetyl-CoA → 2-(1,2-Epoxy-1,2-dihydrophenyl)acetyl-CoA  (cytosol)
   Genes: maqu:Maq22A_1p36215 or mav:MAV_2641 or paut:Pdca_50600 or nfa:NFA_41970 or psuu:Psuf_001480 or tum:CBW65_09670 or aja:AJAP_24390 or kphy:AOZ06_45495 or keb:GXN75_03350 or dts:BI380_21890 or mye:AB431_14440 or mchi:AN480_08110 or aalg:AREALGSMS7_02917 or mthn:4412656_03733 or mia:OCU_19470

7. Phenylalanine Transaminase (rxn38254_c), EC 2.6.1.1, 2.6.1.5, 2.6.1.57
   Phenylpyruvate + L-Glutamate ⇌ L-Phenylalanine + 2-Oxoglutarate  (cytosol)
   Genes: mmal:CKJ54_01200 or dsw:QR90_04145 or mia:OCU_30190 or myo:OEM_43350 or mir:OCQ_21050

8. L-Phenylalanine:Oxygen Oxidoreductase (Decarboxylating) (rxn32630_c), EC 1.11.1.21, 1.11.1.7, 1.13.12.9
   O2 + L-Phenylalanine → H2O + CO2 + 2-Phenylacetamide  (cytosol)
   Genes: mav:MAV_2753

9. 2-phenylacetamide amidohydrolase (rxn32389_c), EC 3.5.1.4
   2-Phenylacetamide + H2O + H+ ⇌ PACT + NH3  (cytosol)
   Genes: mkn:MKAN_11480 or mpa:MAP_2143 or mchi:AN480_07575 or lagg:B0E33_10030 or mpa:MAP_2954c

10. Phenylacetate-Coa Ligase (rxn30045_c), EC 6.2.1.30
   ATP + CoA + PACT → PPi + AMP + 2 H+ + Phenylacetyl-CoA  (cytosol)
   Genes: dwd:DSCW_47150

11. Phenylacetyl-Coa:Oxygen Oxidoreductase (1,2-Epoxidizing) (rxn16679_c), EC 1.14.13.149
   Phenylacetyl-CoA + NADPH + O2 + H+ → H2O + NADP + 2-(1,2-Epoxy-1,2-dihydrophenyl)acetyl-CoA  (cytosol)
   Genes: aeb:C6I20_03080 or ndk:I601_2864 or npn:JI59_20045 or samy:DB32_005349

12. phenylacetyl-CoA:quinone oxidoreductase (rxn04999_c), EC 1.17.5.1
   2 Chinone + H2O + Phenylacetyl-CoA ⇌ Phenylglyoxylyl-CoA + 2 Quinol  (cytosol)
   Genes: azi:AzCIB_2846

13. phenylglyoxylyl-CoA hydrolase (rxn05047_c), EC 3.1.2.25
   H2O + Phenylglyoxylyl-CoA → Benzoylformate + CoA + H+  (cytosol)
   Genes: azi:AzCIB_2846

14. R09840 (rxn16681_c), EC 3.1.2.-
   H2O + Phenylacetyl-CoA → 2-phenylacetate + CoA + H+  (cytosol)
   Genes: mrh:MycrhN_4958 or fre:Franean1_3939

15. L-Phenylalanine Ammonia-Lyase (Trans-Cinnamate-Forming) (rxn00495_c), EC 4.3.1.24, 4.3.1.25, 4.3.1.5
   L-Phenylalanine → (E)-Cinnamate + NH3  (cytosol)

16. trans-Cinnamate,NADH:oxygen oxidoreductase (2,3-hydroxylating) (rxn04598_c), EC 1.14.12.19
   NADH + O2 + H+ + (E)-Cinnamate → cis-3-(3-Carboxyethenyl)-3,5-cyclohexadiene-1,2-diol + NAD  (cytosol)
   Genes: scb:SCAB_6861 or mfj:MFLOJ_25870

17. (2E)-3-(Cis-5,6-Dihydroxycyclohexa-1,3-Dien-1-Yl)Prop-2-Enoate:Nad+ Oxidoreductase (rxn04600_c), EC 1.3.1.87
   NAD + cis-3-(3-Carboxyethenyl)-3,5-cyclohexadiene-1,2-diol → 2,3-dihydroxicinnamic acid + NADH + H+  (cytosol)
   Genes: mpa:MAP_2736

18. 2,3-dihydroxycinnamate 1,2-dioxygenase (rxn04603_c), EC 1.13.11.16
   O2 + 2,3-dihydroxicinnamic acid → 2-Hydroxy-6-ketononatrienedioate + H+  (cytosol)
   Genes: mmal:CKJ54_03680 or mit:OCO_14340

19. 2-hydroxy-6-ketononotrienedioate hydrolase (rxn04604_c), EC 3.7.1.-, 3.7.1.14
   2-Hydroxy-6-ketononatrienedioate + H2O → Fumarate + Oxopent-4-enoate + H+  (cytosol)
   Genes: mav:MAV_2616 or niw:Nisw_08475 or mmal:CKJ54_03670 or fre:Franean1_3934 or paur:FGL86_17195 or myo:OEM_08020 or jli:EXU32_08230 or nik:F5I99_08970 or tcu:Tcur_3522

20. 2-oxopent-4-enoate hydratase (rxn01893_c), EC 4.2.1.80
   Oxopent-4-enoate + H2O ⇌ 4-Hydroxy-2-oxovalerate  (cytosol)
   Genes: mit:OCO_05350

21. 4-Hydroxy-2-Oxopentanoate Pyruvate-Lyase (Acetaldehyde-Forming) (rxn00540_c), EC 4.1.3.39
   Pyruvate + Acetaldehyde ⇌ 4-Hydroxy-2-oxovalerate  (cytosol)
   Genes: mva:Mvan_0597 or mjl:Mjls_4224

22. Phenylpropanoate:NAD+ delta2-oxidoreductase (rxn01610_c), EC 1.3.1.31
   NADH + H+ + (E)-Cinnamate ⇌ Phenylpropanoate + NAD  (cytosol)
   Genes: doe:DENOEST_0777

23. 3-phenylpropanoate,NADH:oxygen oxidoreductase (2,3-hydroxylating) (rxn04597_c), EC 1.14.12.19
   Phenylpropanoate + NADH + O2 + H+ → cis-3-(3-carboxyethyl)-3,5-cyclohexadiene-1,2-diol + NAD  (cytosol)
   Genes: scb:SCAB_6861 or mfj:MFLOJ_25870

24. 3-(Cis-5,6-Dihydroxycyclohexa-1,3-Dien-1-Yl)Propanoate:Nad+ Oxidoreductase (rxn04599_c), EC 1.3.1.87
   NAD + cis-3-(3-carboxyethyl)-3,5-cyclohexadiene-1,2-diol → NADH + H+ + 2,3-Dihydroxyphenylpropanoate  (cytosol)
   Genes: mpa:MAP_2736

25. 2,3-dihydroxypheylpropionate 1,2-dioxygenase (rxn03038_c), EC 1.13.11.16
   O2 + 2,3-Dihydroxyphenylpropanoate → H+ + 2-Hydroxy-6-oxonona-2,4-diene-1,9-dioate  (cytosol)
   Genes: mmal:CKJ54_03680 or mit:OCO_14340

26. 2-Hydroxy-6-Oxonona-2,4-Diene-1,9-Dioate Succinylhydrolase (rxn01895_c), EC 3.7.1.-, 3.7.1.14
   2-Hydroxy-6-oxonona-2,4-diene-1,9-dioate + H2O → Succinate + H+ + Oxopent-4-enoate  (cytosol)
   Genes: mav:MAV_2616 or niw:Nisw_08475 or mmal:CKJ54_03670 or fre:Franean1_3934 or paur:FGL86_17195 or myo:OEM_08020 or jli:EXU32_08230 or nik:F5I99_08970 or tcu:Tcur_3522

27. N-Benzoylglycine amidohydrolase (rxn01037_c), EC 3.5.1.32
   Hippurate + H2O ⇌ Glycine + Benzoate  (cytosol)
   Genes: dts:BI380_06070

28. Caffeoyl-CoA O-methyltransferase (rxn33688_c), EC 2.1.1.104
   Caffeoyl-CoA + S-Adenosyl-L-methionine ⇌ Feruloyl-CoA + S-Adenosyl-homocysteine + H+  (cytosol)
   Genes: opr:Ocepr_0065 or rrs:RoseRS_2965 or tco:Theco_1395

29. 3-(3-Hydroxyphenyl)Propanoate,Nadh:Oxygen Oxidoreductase (2-Hydroxylating) (rxn04601_c), EC 1.14.13.127
   Dihydro-3-coumaric acid + NADH + O2 + H+ → 2,3-Dihydroxyphenylpropanoate + H2O + NAD  (cytosol)
   Genes: mft:XA26_21670 or mavi:RC58_10710 or fal:FRAAL2565 or mfj:MFLOJ_03380 or bac:BamMC406_0905 or myo:OEM_07420 or roo:G5S37_12710

30. (2E)-3-(3-Hydroxyphenyl)Prop-2-Enoate,Nadh:Oxygen Oxidoreductase (2-Hydroxylating) (rxn04602_c), EC 1.14.13.127
   3-Coumaric acid + NADH + O2 + H+ → 2,3-dihydroxicinnamic acid + H2O + NAD  (cytosol)
   Genes: mft:XA26_21670 or mavi:RC58_10710 or fal:FRAAL2565 or mfj:MFLOJ_03380 or bac:BamMC406_0905 or myo:OEM_07420 or roo:G5S37_12710

31. Phenylpyruvate Dioxygenase (rxn38314_c), EC 1.13.11.27
   O2 + Phenylpyruvate → 2-Hydroxyphenylacetate + CO2  (cytosol)
   Genes: paut:Pdca_45190 or tbc:A0O31_00105

32. Aminephen-Rxn.P (rxn19157_c), EC 1.4.3.21, 1.4.3.4, 1.4.3.6
   Phenethylamine + H2O + O2 → alpha-Tolualdehyde + NH3 + H2O2  (cytosol)
   Genes: mit:OCO_39080 or mfj:MFLOJ_47730